Glutathione biosynthesis in Thiospirochaeta perfilievii

Class: Sulfur metabolism. Proteins placed by automatic annotation (unreviewed entries).

Sub-pathway: glutathione from L-cysteine and L-glutamate
Step 1 of 2: glutamate--cysteine ligase (EC 6.3.2.2). Genes: gshB (EW093_02625, A0A5C1Q8F4)
  L-cysteine + L-glutamate + ATP = gamma-L-glutamyl-L-cysteine + ADP + phosphate + H(+) [RHEA:13285]
